A KEGG organism pathway
Organism: Methylocystis iwaonis (Prokaryotes > Bacteria > Alphaproteobacteria > Methylocystis)
Projected from a reference pathway through KEGG orthologs, so not all of it need apply to this organism.

Genes:
nth (SS37A_27610): endonuclease III [K10773; EC 3.2.2.-, 4.2.99.18]
ung2 (SS37A_21610): uracil-DNA glycosylase 2 [K03648; EC 3.2.2.27]
mutY (SS37A_04490): A/G-specific adenine glycosylase [K03575; EC 3.2.2.31]
mutM (SS37A_06650): formamidopyrimidine-DNA glycosylase [K10563; EC 3.2.2.23, 4.2.99.18]
tag (SS37A_08570): DNA-3-methyladenine glycosylase [K01246; EC 3.2.2.20]
SS37A_02420: hypothetical protein [K21929; EC 3.2.2.27]
SS37A_03140: uracil-DNA glycosylase [K21929; EC 3.2.2.27]
SS37A_02960: exodeoxyribonuclease III [K01142; EC 3.1.11.2]
SS37A_18020: exodeoxyribonuclease III [K01142; EC 3.1.11.2]
polA (SS37A_30130): DNA polymerase I [K02335; EC 2.7.7.7]
recJ (SS37A_20820): single-stranded-DNA-specific exonuclease [K07462; EC 3.1.-.-]
ligA (SS37A_34540): DNA ligase [K01972; EC 6.5.1.2]

The pathway described above: Base excision repair - Methylocystis iwaonis
KEGG pathway miwa03410
Class: Genetic Information Processing > Replication and repair

Base excision repair (BER) is the predominant DNA damage repair pathway for the processing of small base lesions, derived from oxidation and alkylation damages. BER is normally defined as DNA repair initiated by lesion-specific DNA glycosylases and completed by either of the two sub-pathways: short-patch BER where only one nucleotide is replaced and long-patch BER where 2-13 nucleotides are replaced. Each sub-pathway of BER relies on the formation of protein complexes that assemble at the site of the DNA lesion and facilitate repair in a coordinated fashion. This process of complex formation appears to provide an increase in specificity and efficiency to the BER pathway, thereby facilitating the maintenance of genome integrity by preventing the accumulation of highly toxic repair intermediates.
